A KEGG organism pathway
Organism: Erysipelothrix sp. HDW6C (Prokaryotes > Bacteria > other Bacillota > Erysipelothrix)
Derived from the reference map by orthology, which does not show that the pathway is active here.

[Reaction sequence 1]
1. alpha-D-Glucose => alpha-D-Glucose 6-phosphate. ATP + alpha-D-Glucose <=> ADP + alpha-D-Glucose 6-phosphate (R01786, EC 2.7.1.2). Catalysed by glucokinase: G7062_07835, G7062_10195.
2. alpha-D-Glucose 6-phosphate <=> D-Fructose 6-phosphate (R13199, EC 5.3.1.9). Catalysed by glucose-6-phosphate isomerase: G7062_03030.
3. D-Fructose 6-phosphate => D-Fructose 1,6-bisphosphate. ATP + D-Fructose 6-phosphate <=> ADP + D-Fructose 1,6-bisphosphate (R00756, EC 2.7.1.11). Catalysed by 6-phosphofructokinase 1: pfkA (G7062_07845); ATP-dependent phosphofructokinase / diphosphate-dependent phosphofructokinase: G7062_06355.
4. D-Fructose 1,6-bisphosphate <=> Glycerone phosphate + D-Glyceraldehyde 3-phosphate (R01068, EC 4.1.2.13). Catalysed by fructose-bisphosphate aldolase, class I: G7062_03580; fructose-bisphosphate aldolase, class II: G7062_07155, G7062_10285, fba (G7062_01290), G7062_02740.
5. Glycerone phosphate <=> D-Glyceraldehyde 3-phosphate. D-Glyceraldehyde 3-phosphate <=> Glycerone phosphate (R01015, EC 5.3.1.1). Catalysed by triosephosphate isomerase (TIM): G7062_04640.
6. D-Glyceraldehyde 3-phosphate <=> 3-Phospho-D-glyceroyl phosphate. D-Glyceraldehyde 3-phosphate + Orthophosphate + NAD+ <=> 3-Phospho-D-glyceroyl phosphate + NADH + H+ (R01061, EC 1.2.1.12). Catalysed by glyceraldehyde 3-phosphate dehydrogenase (phosphorylating): gap (G7062_08360), gap (G7062_00570).
7. 3-Phospho-D-glyceroyl phosphate <=> 3-Phospho-D-glycerate. ATP + 3-Phospho-D-glycerate <=> ADP + 3-Phospho-D-glyceroyl phosphate (R01512, EC 2.7.2.3). Catalysed by phosphoglycerate kinase: G7062_04635.
8. 3-Phospho-D-glycerate <=> 2-Phospho-D-glycerate. 2-Phospho-D-glycerate <=> 3-Phospho-D-glycerate (R01518, EC 5.4.2.11, 5.4.2.12). Catalysed by 2,3-bisphosphoglycerate-dependent phosphoglycerate mutase: gpmA (G7062_09220); 2,3-bisphosphoglycerate-independent phosphoglycerate mutase: G7062_09275.
9. 2-Phospho-D-glycerate <=> Phosphoenolpyruvate. 2-Phospho-D-glycerate <=> Phosphoenolpyruvate + H2O (R00658, EC 4.2.1.11). Catalysed by enolase 1/2/3: eno (G7062_04645).
10. Phosphoenolpyruvate => Pyruvate. ATP + Pyruvate <=> ADP + Phosphoenolpyruvate (R00200, EC 2.7.1.40). Catalysed by pyruvate kinase: pyk (G7062_07840), pyk (G7062_08370).

[Reaction sequence 2]
1. Pyruvate + Thiamin diphosphate => 2-(alpha-Hydroxyethyl)thiamine diphosphate. Pyruvate + Thiamin diphosphate <=> 2-(alpha-Hydroxyethyl)thiamine diphosphate + CO2 (R00014, EC 1.2.4.1). Catalysed by pyruvate dehydrogenase E1 component subunit alpha: pdhA (G7062_09415); pyruvate dehydrogenase E1 component subunit beta: G7062_09410.
2. 2-(alpha-Hydroxyethyl)thiamine diphosphate + Enzyme N6-(lipoyl)lysine <=> [Dihydrolipoyllysine-residue acetyltransferase] S-acetyldihydrolipoyllysine + Thiamin diphosphate (R03270, EC 1.2.4.1). Catalysed by pyruvate dehydrogenase E1 component subunit alpha: pdhA; pyruvate dehydrogenase E1 component subunit beta: G7062_09410.
3. [Dihydrolipoyllysine-residue acetyltransferase] S-acetyldihydrolipoyllysine <=> Acetyl-CoA + Enzyme N6-(dihydrolipoyl)lysine. Acetyl-CoA + Enzyme N6-(dihydrolipoyl)lysine <=> CoA + [Dihydrolipoyllysine-residue acetyltransferase] S-acetyldihydrolipoyllysine (R02569, EC 2.3.1.12). Catalysed by pyruvate dehydrogenase E2 component (dihydrolipoyllysine-residue acetyltransferase): G7062_09405.
Alternative to steps 1-3: Pyruvate => Acetyl-CoA. Pyruvate + CoA + NAD+ <=> Acetyl-CoA + CO2 + NADH + H+ (R00209, EC 1.2.1.104). Catalysed by pyruvate dehydrogenase E1 component subunit alpha: pdhA; pyruvate dehydrogenase E1 component subunit beta: G7062_09410; dihydrolipoyl dehydrogenase: lpdA (G7062_09400); pyruvate dehydrogenase E2 component (dihydrolipoyllysine-residue acetyltransferase): G7062_09405.
4. Enzyme N6-(dihydrolipoyl)lysine <=> Enzyme N6-(lipoyl)lysine. Enzyme N6-(dihydrolipoyl)lysine + NAD+ <=> Enzyme N6-(lipoyl)lysine + NADH + H+ (R07618, EC 1.8.1.4). Catalysed by dihydrolipoyl dehydrogenase: lpdA.

[Further reactions]
Oxaloacetate => Phosphoenolpyruvate. ATP + Oxaloacetate <=> ADP + Phosphoenolpyruvate + CO2 (R00341, EC 4.1.1.49). Catalysed by phosphoenolpyruvate carboxykinase (ATP): G7062_04435.
alpha-D-Glucose <=> beta-D-Glucose (R01602, EC 5.1.3.3). Catalysed by aldose 1-epimerase: G7062_04995, G7062_08290.
beta-D-Glucose => beta-D-Glucose 6-phosphate. ATP + beta-D-Glucose <=> ADP + beta-D-Glucose 6-phosphate (R01600, EC 2.7.1.2). Catalysed by glucokinase: G7062_07835, G7062_10195.
alpha-D-Glucose 6-phosphate <=> beta-D-Glucose 6-phosphate (R02739, EC 5.3.1.9). Catalysed by glucose-6-phosphate isomerase: G7062_03030.
alpha-D-Glucose 6-phosphate <=> beta-D-Fructose 6-phosphate (R02740, EC 5.3.1.9). Catalysed by glucose-6-phosphate isomerase: G7062_03030.
D-Fructose 6-phosphate <=> D-Fructose 1,6-bisphosphate. Diphosphate + D-Fructose 6-phosphate <=> Orthophosphate + D-Fructose 1,6-bisphosphate (R00764, EC 2.7.1.90). Catalysed by ATP-dependent phosphofructokinase / diphosphate-dependent phosphofructokinase: G7062_06355.
Acetaldehyde <=> Acetate. Acetaldehyde + NAD+ + H2O <=> Acetate + NADH + H+ (R00710, EC 1.2.1.3). Catalysed by aldehyde dehydrogenase (NAD+): G7062_01500.
(S)-Lactate <=> Pyruvate. (S)-Lactate + NAD+ <=> Pyruvate + NADH + H+ (R00703, EC 1.1.1.27). Catalysed by L-lactate dehydrogenase: G7062_02695.
Ethanol <=> Acetaldehyde. Ethanol + NAD+ <=> Acetaldehyde + NADH + H+ (R00754, EC 1.1.1.1). Catalysed by acetaldehyde dehydrogenase / alcohol dehydrogenase: adhE (G7062_04565).
D-Glucose 1-phosphate <=> alpha-D-Glucose 6-phosphate (R00959, EC 5.4.2.2). Catalysed by phosphoglucomutase: G7062_00865.
D-Glucose => alpha-D-Glucose 6-phosphate. Protein N(pi)-phospho-L-histidine + D-Glucose <=> Protein histidine + alpha-D-Glucose 6-phosphate (R02738, EC 2.7.1.199). Catalysed by sugar PTS system EIIA component: G7062_04325, G7062_08235, G7062_01015; glucose PTS system EIICBA or EIICB component: G7062_01830.
Salicin => Salicin 6-phosphate. Protein N(pi)-phospho-L-histidine + Salicin <=> Protein histidine + Salicin 6-phosphate (R04394, EC 2.7.1.-). Catalysed by sugar PTS system EIIA component: G7062_04325, G7062_08235, G7062_01015.
Salicin 6-phosphate => beta-D-Glucose 6-phosphate. Salicin 6-phosphate + H2O <=> Salicyl alcohol + beta-D-Glucose 6-phosphate (R05134, EC 3.2.1.86). Catalysed by 6-phospho-beta-glucosidase: G7062_09675, G7062_00435, G7062_00695; 6-phospho-beta-glucosidase: G7062_04300, ascB (G7062_08275), G7062_08760, G7062_00390, G7062_00835, G7062_00860, G7062_01695.
Arbutin => Arbutin 6-phosphate. Protein N(pi)-phospho-L-histidine + Arbutin <=> Protein histidine + Arbutin 6-phosphate (R05132, EC 2.7.1.-). Catalysed by sugar PTS system EIIA component: G7062_04325, G7062_08235, G7062_01015.
Arbutin 6-phosphate => beta-D-Glucose 6-phosphate. Arbutin 6-phosphate + H2O <=> Hydroquinone + beta-D-Glucose 6-phosphate (R05133, EC 3.2.1.86). Catalysed by 6-phospho-beta-glucosidase: G7062_09675, G7062_00435, G7062_00695; 6-phospho-beta-glucosidase: G7062_04300, ascB, G7062_08760, G7062_00390, G7062_00835, G7062_00860, G7062_01695.

[Compounds on the reference map, across all species]
Pyruvate; Acetyl-CoA; D-Glucose; Acetate; Oxaloacetate; Thiamin diphosphate; Phosphoenolpyruvate; Acetaldehyde; D-Fructose 6-phosphate; D-Glucose 1-phosphate; Glycerone phosphate; D-Glyceraldehyde 3-phosphate; (S)-Lactate; 3-Phospho-D-glycerate; beta-D-Glucose; 3-Phospho-D-glyceroyl phosphate; alpha-D-Glucose; D-Fructose 1,6-bisphosphate; Ethanol; 2-Phospho-D-glycerate; alpha-D-Glucose 6-phosphate; 2,3-Bisphospho-D-glycerate; beta-D-Glucose 6-phosphate; Salicin; 2-(alpha-Hydroxyethyl)thiamine diphosphate; Arbutin; Arbutin 6-phosphate; Salicin 6-phosphate; Enzyme N6-(lipoyl)lysine; Enzyme N6-(dihydrolipoyl)lysine; [Dihydrolipoyllysine-residue acetyltransferase] S-acetyldihydrolipoyllysine

The pathway described above: Glycolysis / Gluconeogenesis - Erysipelothrix sp. HDW6C
KEGG pathway erd00010
Class: Metabolism > Carbohydrate metabolism

Glycolysis is the process of converting glucose into pyruvate and generating small amounts of ATP (energy) and NADH (reducing power). It is a central pathway that produces important precursor metabolites: six-carbon compounds of glucose-6P and fructose-6P and three-carbon compounds of glycerone-P, glyceraldehyde-3P, glycerate-3P, phosphoenolpyruvate, and pyruvate. Acetyl-CoA, another important precursor metabolite, is produced by oxidative decarboxylation of pyruvate. When the enzyme genes of this pathway are examined in completely sequenced genomes, the reaction steps of three-carbon compounds from glycerone-P to pyruvate form a conserved core module, which is found in almost all organisms and which sometimes contains operon structures in bacterial genomes. Gluconeogenesis is a synthesis pathway of glucose from noncarbohydrate precursors. It is essentially a reversal of glycolysis with minor variations of alternative paths.

[Modules complete in this genome]
Glycolysis, core module involving three-carbon compounds (M00002)
Glycolysis (Embden-Meyerhof pathway), glucose => pyruvate (M00001)
Pyruvate oxidation, pyruvate => acetyl-CoA (M00307)

[Related pathways]
Citrate cycle (TCA cycle); Pentose phosphate pathway; Starch and sucrose metabolism; Pyruvate metabolism; Propanoate metabolism; Carbon fixation by Calvin cycle
